Organism: Achromobacter insolitus. Proteins placed by automatic annotation (unreviewed entries).

Sub-pathway: L-homocysteine from S-adenosyl-L-homocysteine
Step 1 of 1: adenosylhomocysteinase (EC 3.13.2.1). Genes: ahcY (LMG6000_02879, A0A6S7F2G5)
  S-adenosyl-L-homocysteine + H2O = L-homocysteine + adenosine [RHEA:21708]

Pathway: L-homocysteine biosynthesis (amino-acid biosynthesis) in Achromobacter insolitus.
